L-tyrosine biosynthesis in Streptomyces aquilus

Class: Amino-acid biosynthesis. Proteins placed by automatic annotation (unreviewed entries).

Sub-pathway: (4-hydroxyphenyl)pyruvate from prephenate (NAD(+) route)
Step 1 of 1: prephenate dehydrogenase (EC 1.3.1.12). Genes: EJC51_11790 (A0A3S9HXC6)
  prephenate + NAD(+) = 3-(4-hydroxyphenyl)pyruvate + CO2 + NADH [RHEA:13869]
